Viral life cycle - HIV-1 - Brassica rapa (field mustard)
KEGG pathway brp03250
Organism: Brassica rapa (field mustard) (Eukaryotes > Plants > Eudicots > Mustard family)
Derived from the reference map by orthology, which does not show that the pathway is active here.
Class: Genetic Information Processing > Information processing in viruses

Interactions and regulation (reference wiring, genes placed by orthology):
- Key: -> activation, -| inhibition, => induced expression, =| repressed expression, --- binding, -+- dissociation, ..> indirect effect, -/- lost interaction, ... state change.
- 103837420 [TRPO3]/103843094 [TRPO3]/103874697 [TRPO3] --- 103845018 [CPSF6_7] group (103845018 [CPSF6_7], 103871953 [CPSF6_7], 103856971 [CPSF6_7], 103851867 [CPSF6_7])
- 103845018 [CPSF6_7] group --- 103837420 [TRPO3]/103843094 [TRPO3]/103874697 [TRPO3]
- 103844963 [RAN] group (103844963 [RAN], 103851319 [RAN], 103851894 [RAN], 103856413 [RAN]) --- 103844050 [XPO1] group (103844050 [XPO1], 103856228 [XPO1], 103851080 [XPO1], 103855132 [XPO1], 103846276 [XPO1])

Genes:
- LOC103863969 (103863969): deoxynucleoside triphosphate triphosphohydrolase SAMHD1 homolog isoform X2 [K22544; EC 3.1.5.-]
- 103828435: peptidyl-prolyl cis-trans isomerase Pin1 [K09578; EC 5.2.1.8]
- 103874088: peptidyl-prolyl cis-trans isomerase Pin1 [K09578; EC 5.2.1.8]
- 103869676: chromatin structure-remodeling complex protein BSH [K11648]
- 103845018: cleavage and polyadenylation specificity factor subunit 6 [K14398]
- 103871953: heterogeneous nuclear ribonucleoprotein 87F [K14398]
- 103856971: cleavage and polyadenylation specificity factor subunit 6 [K14398]
- 103851867: cleavage and polyadenylation specificity factor subunit CG7185 [K14398]
- 103837420: transportin MOS14 [K15436]
- 103843094: transportin MOS14 isoform X1 [K15436]
- 103874697: transportin MOS14 [K15436]
- 103831482: histone acetyltransferase HAC2 [K04498; EC 2.3.1.48]
- 103832376: histone acetyltransferase HAC1 isoform X1 [K04498; EC 2.3.1.48]
- 103852382: histone acetyltransferase HAC2 [K04498; EC 2.3.1.48]
- 103853155: LOW QUALITY PROTEIN: histone acetyltransferase HAC1 [K04498; EC 2.3.1.48]
- 103849727: histone acetyltransferase HAC5 isoform X1 [K04498; EC 2.3.1.48]
- 103859487: histone acetyltransferase HAC5 [K04498; EC 2.3.1.48]
- 103872460: histone acetyltransferase HAC12 [K04498; EC 2.3.1.48]
- 103835992: histone acetyltransferase HAC12-like isoform X1 [K04498; EC 2.3.1.48]
- 103842834: histone acetyltransferase HAC12-like [K04498; EC 2.3.1.48]
- 103863217: histone acetyltransferase GCN5 [K06062; EC 2.3.1.48]
- 103863222: histone acetyltransferase GCN5 isoform X1 [K06062; EC 2.3.1.48]
- 103857462: cyclin-T1-2 [K15188]
- 103857507: cyclin-T1-4 [K15188]
- 103829786: cyclin-T1-2-like isoform X2 [K15188]
- 103834124: cyclin-T1-4 [K15188]
- 103827811: cyclin-T1-5 isoform X1 [K15188]
- 103829052: cyclin-T1-3 isoform X1 [K15188]
- 103835384: cyclin-T1-3 isoform X1 [K15188]
- 103853610: cyclin-T1-5 [K15188]
- 103855061: transcription elongation factor SPT4 homolog 2 [K15171]
- 103855801: transcription elongation factor SPT4 homolog 1 [K15171]
- 103857524: putative transcription elongation factor SPT5 homolog 2 [K15172]
- 103858471: putative transcription elongation factor SPT5 homolog 1 [K15172]
- 103844050: protein EXPORTIN 1B [K14290]
- 103856228: protein EXPORTIN 1A [K14290]
- 103851080: protein EXPORTIN 1A isoform X2 [K14290]
- 103855132: protein EXPORTIN 1B-like isoform X1 [K14290]
- 103846276: protein EXPORTIN 1A [K14290]
- 103844963: uncharacterized protein LOC103844963 isoform X2 [K07936]
- 103851319: GTP-binding nuclear protein Ran-2 [K07936]
- 103851894: GTP-binding nuclear protein Ran-3 [K07936]
- 103856413: GTP-binding nuclear protein Ran-2 [K07936]
- 103853018: uncharacterized protein LOC103853018 [K12183]
- 103850903: protein ELC-like [K12183]
- 103859443: protein ELC [K12183]
- 103865689: protein ELC-like [K12183]
- 103847195: vacuolar protein sorting-associated protein 20 homolog 2 [K12195]
- 103873806: vacuolar protein sorting-associated protein 20 homolog 1 [K12195]
- 103853808: vacuolar protein sorting-associated protein 32 homolog 2 [K12194]
- 103828275: uncharacterized protein LOC103828275 [K12194]
- 103837985: vacuolar protein sorting-associated protein 32 homolog 1 [K12194]
- 103861874: vacuolar protein sorting-associated protein 32 homolog 2 [K12194]
- 103842916: vacuolar-sorting protein BRO1 [K12200]
- 103872304: vacuolar-sorting protein BRO1 [K12200]
- 103829677: protein SUPPRESSOR OF K(+) TRANSPORT GROWTH DEFECT 1 [K12196]
- 103871571: protein SUPPRESSOR OF K(+) TRANSPORT GROWTH DEFECT 1 [K12196]
- 103858309: protein SUPPRESSOR OF K(+) TRANSPORT GROWTH DEFECT 1 [K12196]
